MapMan bin: Amino acid metabolism > biosynthesis > glutamate family > histidine > histidinol-phosphate phosphatase
Species: Chlamydomonas reinhardtii
Database: MapMan bin assignment (PLAZA 5.0)
Identifier: 4.1.1.2.8
Parent bin: Amino acid metabolism > biosynthesis > glutamate family > histidine

Genes assigned to this bin (1):
- CHLRE_17g723550v5 (inositol monophosphatase family protein)
